Malonyl-CoA biosynthesis in Rosellinia necatrix

Class: Lipid metabolism. Proteins placed by automatic annotation (unreviewed entries).

Sub-pathway: malonyl-CoA from acetyl-CoA
Step 1 of 1: biotin carboxylase (EC 6.3.4.14); acetyl-CoA carboxylase (EC 6.4.1.2). Genes: SAMD00023353_1501930 (A0A1W2TRF8)
  N(6)-biotinyl-L-lysyl-[protein] + hydrogencarbonate + ATP = N(6)-carboxybiotinyl-L-lysyl-[protein] + ADP + phosphate + H(+) [RHEA:13501]
  hydrogencarbonate + acetyl-CoA + ATP = malonyl-CoA + ADP + phosphate + H(+) [RHEA:11308]
